Organism: Bacillus manliponensis. Proteins placed by automatic annotation (unreviewed entries).

Sub-pathway: phenylpyruvate from prephenate
Step 1 of 1: prephenate dehydratase (EC 4.2.1.51). Genes: pheA (BAMA_11030, A0A073K644)
  prephenate + H(+) = 3-phenylpyruvate + CO2 + H2O [RHEA:21648]

Pathway: L-phenylalanine biosynthesis (amino-acid biosynthesis) in Bacillus manliponensis.
